A KEGG organism pathway
Organism: Corynebacterium appendicis (Prokaryotes > Bacteria > Actinomycetota > Corynebacterium)
Projected from a reference pathway through KEGG orthologs, so not all of it need apply to this organism.

Reactions:
UDP-glucose <=> UDP-glucuronate. UDP-glucose + H2O + 2 NAD+ <=> UDP-glucuronate + 2 NADH + 2 H+ (R00286, EC 1.1.1.22). Catalysed by UDPglucose 6-dehydrogenase: tuaD (CAPP_10400).
D-Glucose 1-phosphate => UDP-glucose. UTP + D-Glucose 1-phosphate <=> Diphosphate + UDP-glucose (R00289, EC 2.7.7.9). Catalysed by UTP--glucose-1-phosphate uridylyltransferase: gtaB (CAPP_03520).
D-Ribulose 5-phosphate <=> D-Xylulose 5-phosphate (R01529, EC 5.1.3.1). Catalysed by ribulose-phosphate 3-epimerase: rpe (CAPP_06370).

The pathway described above: Pentose and glucuronate interconversions - Corynebacterium appendicis
KEGG pathway capp00040
Class: Metabolism > Carbohydrate metabolism
